# Pyruvate metabolism - Evansella cellulosilytica
KEGG pathway bco00620
Organism: Evansella cellulosilytica (Prokaryotes > Bacteria > Bacilli > Evansella)
The steps and any description are KEGG's general ones. This genome's genes are matched to them by orthology.
Class: Metabolism > Carbohydrate metabolism

## Pyruvate oxidation, pyruvate => acetyl-CoA (module M00307, complete in this genome)
(1) Pyruvate + Thiamin diphosphate => 2-(alpha-Hydroxyethyl)thiamine diphosphate. Pyruvate + Thiamin diphosphate <=> 2-(alpha-Hydroxyethyl)thiamine diphosphate + CO2 (R00014, EC 1.2.4.1). Catalysed by pyruvate dehydrogenase E1 component subunit alpha: Bcell_2668; pyruvate dehydrogenase E1 component subunit beta: Bcell_2667.
(2) 2-(alpha-Hydroxyethyl)thiamine diphosphate + Enzyme N6-(lipoyl)lysine <=> [Dihydrolipoyllysine-residue acetyltransferase] S-acetyldihydrolipoyllysine + Thiamin diphosphate (R03270, EC 1.2.4.1). Catalysed by pyruvate dehydrogenase E1 component subunit alpha: Bcell_2668; pyruvate dehydrogenase E1 component subunit beta: Bcell_2667.
(3) [Dihydrolipoyllysine-residue acetyltransferase] S-acetyldihydrolipoyllysine <=> Acetyl-CoA + Enzyme N6-(dihydrolipoyl)lysine. Acetyl-CoA + Enzyme N6-(dihydrolipoyl)lysine <=> CoA + [Dihydrolipoyllysine-residue acetyltransferase] S-acetyldihydrolipoyllysine (R02569, EC 2.3.1.12). Catalysed by pyruvate dehydrogenase E2 component (dihydrolipoyllysine-residue acetyltransferase): Bcell_2666.
* Alternative to steps 1-3: Pyruvate => Acetyl-CoA. Pyruvate + CoA + NAD+ <=> Acetyl-CoA + CO2 + NADH + H+ (R00209, EC 1.2.1.104). Catalysed by pyruvate dehydrogenase E1 component subunit alpha: Bcell_2668; pyruvate dehydrogenase E1 component subunit beta: Bcell_2667; dihydrolipoyl dehydrogenase: Bcell_3086, Bcell_1733, Bcell_2665; pyruvate dehydrogenase E2 component (dihydrolipoyllysine-residue acetyltransferase): Bcell_2666. Alternatively: 2 Reduced ferredoxin + Acetyl-CoA + CO2 + 2 H+ <=> 2 Oxidized ferredoxin + Pyruvate + CoA (R01196, EC 1.2.7.1, 1.2.7.11). Catalysed by pyruvate ferredoxin oxidoreductase alpha subunit: Bcell_2176; pyruvate ferredoxin oxidoreductase gamma subunit: Bcell_2177; 2-oxoglutarate/2-oxoacid ferredoxin oxidoreductase subunit alpha: Bcell_2425, Bcell_0769; 2-oxoglutarate/2-oxoacid ferredoxin oxidoreductase subunit beta: Bcell_2424, Bcell_0770.
(4) Enzyme N6-(dihydrolipoyl)lysine <=> Enzyme N6-(lipoyl)lysine. Enzyme N6-(dihydrolipoyl)lysine + NAD+ <=> Enzyme N6-(lipoyl)lysine + NADH + H+ (R07618, EC 1.8.1.4). Catalysed by dihydrolipoyl dehydrogenase: Bcell_3086, Bcell_1733, Bcell_2665.

## Phosphate acetyltransferase-acetate kinase pathway, acetyl-CoA => acetate (module M00579, complete in this genome)
(1) Acetyl-CoA <=> Acetyl phosphate. Acetyl-CoA + Orthophosphate <=> CoA + Acetyl phosphate (R00230, EC 2.3.1.8). Catalysed by phosphate acetyltransferase: Bcell_4133.
(2) Acetyl phosphate <=> Acetate. ATP + Acetate <=> ADP + Acetyl phosphate (R00315, EC 2.7.2.1). Catalysed by acetate kinase: Bcell_3245.

## CAM (Crassulacean acid metabolism), dark (module M00168, complete in this genome)
(1) Phosphoenolpyruvate + CO2 => Oxaloacetate. Orthophosphate + Oxaloacetate <=> H2O + Phosphoenolpyruvate + CO2 (R00345, EC 4.1.1.31). Catalysed by phosphoenolpyruvate carboxylase: Bcell_3679.
(2) Oxaloacetate <=> (S)-Malate. (S)-Malate + NAD+ <=> Oxaloacetate + NADH + H+ (R00342, EC 1.1.1.37). Catalysed by malate dehydrogenase: Bcell_3218.

## Further reactions
* Phosphoenolpyruvate => Pyruvate. ATP + Pyruvate <=> ADP + Phosphoenolpyruvate (R00200, EC 2.7.1.40). Catalysed by pyruvate kinase: Bcell_3224.
* Acetyl phosphate => Acetate. Acetyl phosphate + H2O <=> Acetate + Orthophosphate (R00317, EC 3.6.1.7). Catalysed by acylphosphatase: Bcell_2815, Bcell_0787.
* Acetyl-CoA + Formate <=> Pyruvate. Acetyl-CoA + Formate <=> CoA + Pyruvate (R00212, EC 2.3.1.54). Catalysed by formate C-acetyltransferase: Bcell_0771.
* Acetate <=> Acetyl adenylate. ATP + Acetate <=> Diphosphate + Acetyl adenylate (R00316, EC 6.2.1.1). Catalysed by acetyl-CoA synthetase: Bcell_1949.
* Acetyl adenylate <=> Acetyl-CoA. Acetyl adenylate + CoA <=> AMP + Acetyl-CoA (R00236, EC 6.2.1.1). Catalysed by acetyl-CoA synthetase: Bcell_1949.
* Acetyl-CoA => Acetoacetyl-CoA. 2 Acetyl-CoA <=> CoA + Acetoacetyl-CoA (R00238, EC 2.3.1.9). Catalysed by acetyl-CoA C-acetyltransferase: Bcell_4117.
* (S)-Malate <=> Pyruvate. (S)-Malate + NAD+ <=> Pyruvate + CO2 + NADH + H+ (R00214, EC 1.1.1.38). Catalysed by malate dehydrogenase (oxaloacetate-decarboxylating): Bcell_3229.
* Acetyl-CoA => Malonyl-CoA. ATP + Acetyl-CoA + HCO3- <=> ADP + Orthophosphate + Malonyl-CoA (R00742, EC 6.4.1.2). Catalysed by acetyl-CoA carboxylase, biotin carboxylase subunit: Bcell_1711; acetyl-CoA carboxylase carboxyl transferase subunit alpha: Bcell_3226; acetyl-CoA carboxylase carboxyl transferase subunit beta: Bcell_3227; acetyl-CoA carboxylase biotin carboxyl carrier protein: Bcell_1710.
* Acetyl-CoA => alpha-Isopropylmalate. alpha-Isopropylmalate + CoA <=> Acetyl-CoA + 3-Methyl-2-oxobutanoic acid + H2O (R01213, EC 2.3.3.13). Catalysed by 2-isopropylmalate synthase: Bcell_1394.
* Phosphoenolpyruvate => Pyruvate. Nucleoside triphosphate + Pyruvate <=> NDP + Phosphoenolpyruvate (R02320, EC 2.7.1.40). Catalysed by pyruvate kinase: Bcell_3224.
* (S)-Malate <=> Fumarate. (S)-Malate <=> Fumarate + H2O (R01082, EC 4.2.1.2). Catalysed by fumarate hydratase, class I: Bcell_0805; fumarate hydratase, class II: Bcell_1951, Bcell_2287.
* (S)-Malate <=> Oxaloacetate. (S)-Malate + FAD <=> Oxaloacetate + FADH2 (R01257, EC 1.1.5.4). Catalysed by malate dehydrogenase (quinone): Bcell_4253.
* (S)-Lactate <=> Pyruvate. (S)-Lactate + NAD+ <=> Pyruvate + NADH + H+ (R00703, EC 1.1.1.27). Catalysed by L-lactate dehydrogenase: Bcell_1656.
* Acetaldehyde <=> Acetyl-CoA. Acetaldehyde + CoA + NAD+ <=> Acetyl-CoA + NADH + H+ (R00228, EC 1.2.1.10). Catalysed by acetaldehyde dehydrogenase / alcohol dehydrogenase: Bcell_1976.
* Acetaldehyde <=> Acetate. Acetaldehyde + NAD+ + H2O <=> Acetate + NADH + H+ (R00710, EC 1.2.1.3). Catalysed by aldehyde dehydrogenase (NAD+): Bcell_0784.
* Ethanol <=> Acetaldehyde. Ethanol + NAD+ <=> Acetaldehyde + NADH + H+ (R00754, EC 1.1.1.1). Catalysed by S-(hydroxymethyl)glutathione dehydrogenase / alcohol dehydrogenase: Bcell_3340; acetaldehyde dehydrogenase / alcohol dehydrogenase: Bcell_1976.
* (R)-S-Lactoylglutathione => (R)-Lactate. (R)-S-Lactoylglutathione + H2O <=> Glutathione + (R)-Lactate (R01736, EC 3.1.2.6). Catalysed by hydroxyacylglutathione hydrolase: Bcell_1669.
* Methylglyoxal <=> (S)-Lactaldehyde. (S)-Lactaldehyde + NADP+ <=> Methylglyoxal + NADPH + H+ (R02260, EC 1.1.1.283). Catalysed by methylglyoxal/glyoxal reductase: Bcell_4078.
* (R)-S-Lactoylglutathione <=> Methylglyoxal. (R)-S-Lactoylglutathione <=> Glutathione + Methylglyoxal (R02530, EC 4.4.1.5). Catalysed by lactoylglutathione lyase: Bcell_3757, Bcell_4154.

## Other genes on the map
* Bcell_2041: D-isomer specific 2-hydroxyacid dehydrogenase NAD-binding protein [K00090; EC 1.1.1.79, 1.1.1.81, 1.1.1.215]

## Compounds on the reference map, across all species
Pyruvate; Acetyl-CoA; Acetate; Oxaloacetate; Succinate; Formate; Thiamin diphosphate; Phosphoenolpyruvate; Malonyl-CoA; Acetaldehyde; Fumarate; (S)-Malate; (S)-Lactate; Acetyl phosphate; (R)-Lactate; Acetoacetyl-CoA; (S)-Lactaldehyde; Ethanol; Methylglyoxal; (R)-Lactaldehyde; (R)-2-Hydroxybutane-1,2,4-tricarboxylate; (R)-2-Ethylmalate; alpha-Isopropylmalate; Acetylenedicarboxylate; (R)-S-Lactoylglutathione; 2-Hydroxyethylenedicarboxylate; 2-(alpha-Hydroxyethyl)thiamine diphosphate; Acetyl adenylate; 2-Propylmalate; Enzyme N6-(lipoyl)lysine; Enzyme N6-(dihydrolipoyl)lysine; [Dihydrolipoyllysine-residue acetyltransferase] S-acetyldihydrolipoyllysine

## Modules complete in this genome
* Phosphate acetyltransferase-acetate kinase pathway, acetyl-CoA => acetate (M00579)
* CAM (Crassulacean acid metabolism), dark (M00168)
* Pyruvate oxidation, pyruvate => acetyl-CoA (M00307)

## Related pathways
* Glycolysis / Gluconeogenesis; Citrate cycle (TCA cycle); Fatty acid biosynthesis; Alanine, aspartate and glutamate metabolism; Glycine, serine and threonine metabolism; Valine, leucine and isoleucine biosynthesis; Lysine biosynthesis; Glyoxylate and dicarboxylate metabolism; Propanoate metabolism; Butanoate metabolism; Nicotinate and nicotinamide metabolism
